5-phospho-alpha-D-ribose 1-diphosphate biosynthesis in Nitrospirillum amazonense

Class: Metabolic intermediate biosynthesis. Proteins placed by automatic annotation (unreviewed entries).

Sub-pathway: 5-phospho-alpha-D-ribose 1-diphosphate from D-ribose 5-phosphate (route I)
Step 1 of 1: ribose-phosphate diphosphokinase (EC 2.7.6.1). Genes: prs (FBZ88_11259, A0A560FRE1), prs (FBZ90_11841, A0A560GQ24)
  D-ribose 5-phosphate + ATP = 5-phospho-alpha-D-ribose 1-diphosphate + AMP + H(+) [RHEA:15609]
